Organism: Alkalicaulis satelles. Proteins placed by automatic annotation (unreviewed entries).

Member: magnesium-protoporphyrin IX monomethyl ester (oxidative) cyclase (EC 1.14.13.81). Genes: acsF (F1654_09640, A0A5M6ZP85)
  Mg-protoporphyrin IX 13-monomethyl ester + 3 NADPH + 3 O2 + 2 H(+) = 3,8-divinyl protochlorophyllide a + 3 NADP(+) + 5 H2O [RHEA:33235]

Pathway: chlorophyll biosynthesis (porphyrin-containing compound metabolism) in Alkalicaulis satelles.
